1,4-dihydroxy-2-naphthoate biosynthesis in Flavobacterium aciduliphilum

Class: Quinol/quinone metabolism. Proteins placed by automatic annotation (unreviewed entries).

Sub-pathway: 1,4-dihydroxy-2-naphthoate from chorismate
Step 2 of 7: 2-succinyl-5-enolpyruvyl-6-hydroxy-3-cyclohexene-1-carboxylic-acid synthase (EC 2.2.1.9). Genes: menD (CLV55_11231, A0A328Y882)
  isochorismate + 2-oxoglutarate + H(+) = 5-enolpyruvoyl-6-hydroxy-2-succinyl-cyclohex-3-ene-1-carboxylate + CO2 [RHEA:25593]
Step 6 of 7: 1,4-dihydroxy-2-naphthoyl-CoA synthase (EC 4.1.3.36). Genes: menB (CLV55_11055, A0A328YDI1)
  2-succinylbenzoyl-CoA + H(+) = 1,4-dihydroxy-2-naphthoyl-CoA + H2O [RHEA:26562]
